Ether lipid metabolism - Naegleria gruberi
KEGG pathway ngr00565
Organism: Naegleria gruberi (Eukaryotes > Protists > Heterolobosea > Tetramitia)
Projected from a reference pathway through KEGG orthologs, so not all of it need apply to this organism.
Class: Metabolism > Lipid metabolism

## Reactions
- O-1-Alk-1-enyl-2-acyl-sn-glycero-3-phosphoethanolamine => 1-(1-Alkenyl)-sn-glycero-3-phosphoethanolamine. O-1-Alk-1-enyl-2-acyl-sn-glycero-3-phosphoethanolamine + H2O <=> 1-(1-Alkenyl)-sn-glycero-3-phosphoethanolamine + Carboxylate (R07379, EC 3.1.1.4). Catalysed by secretory phospholipase A2: NAEGRDRAFT_66966, NAEGRDRAFT_75332.
- O-1-Alk-1-enyl-2-acyl-sn-glycero-3-phosphoethanolamine <=> 1-Alkenyl-2-acylglycerol. O-1-Alk-1-enyl-2-acyl-sn-glycero-3-phosphoethanolamine + CMP <=> 1-Alkenyl-2-acylglycerol + CDP-ethanolamine (R07384, EC 2.7.8.1). Catalysed by ethanolaminephosphotransferase: NAEGRDRAFT_48997, NAEGRDRAFT_60329, NAEGRDRAFT_65877, NAEGRDRAFT_73108.
- O-1-Alk-1-enyl-2-acyl-sn-glycero-3-phosphoethanolamine => 2-Acyl-1-(1-alkenyl)-sn-glycero-3-phosphate. O-1-Alk-1-enyl-2-acyl-sn-glycero-3-phosphoethanolamine + H2O <=> 2-Acyl-1-(1-alkenyl)-sn-glycero-3-phosphate + Ethanolamine (R07385, EC 3.1.4.4). Catalysed by phospholipase D1/2: NAEGRDRAFT_30788, NAEGRDRAFT_76072, NAEGRDRAFT_78738; phospholipase D3/4: NAEGRDRAFT_78323.
- 1-Organyl-2-lyso-sn-glycero-3-phosphocholine => 2-Acetyl-1-alkyl-sn-glycero-3-phosphocholine. Acetyl-CoA + 1-Organyl-2-lyso-sn-glycero-3-phosphocholine <=> CoA + 2-Acetyl-1-alkyl-sn-glycero-3-phosphocholine (R03437, EC 2.3.1.67). Catalysed by lysophospholipid acyltransferase: NAEGRDRAFT_33112.
- 1-Radyl-2-acyl-sn-glycero-3-phosphocholine => 1-Organyl-2-lyso-sn-glycero-3-phosphocholine. 1-Radyl-2-acyl-sn-glycero-3-phosphocholine + H2O <=> 1-Organyl-2-lyso-sn-glycero-3-phosphocholine + Carboxylate (R07387, EC 3.1.1.4). Catalysed by secretory phospholipase A2: NAEGRDRAFT_66966, NAEGRDRAFT_75332.
- 1-Alkyl-2-acylglycerol => 1-Alkyl-2-acylglycerophosphoethanolamine. CDP-ethanolamine + 1-Alkyl-2-acylglycerol <=> CMP + 1-Alkyl-2-acylglycerophosphoethanolamine (R06364, EC 2.7.8.1). Catalysed by ethanolaminephosphotransferase: NAEGRDRAFT_48997, NAEGRDRAFT_60329, NAEGRDRAFT_65877, NAEGRDRAFT_73108.
- 1-Alkyl-2-acylglycerophosphoethanolamine => O-1-Alk-1-enyl-2-acyl-sn-glycero-3-phosphoethanolamine. 1-Alkyl-2-acylglycerophosphoethanolamine + 2 Ferrocytochrome b5 + Oxygen + 2 H+ <=> O-1-Alk-1-enyl-2-acyl-sn-glycero-3-phosphoethanolamine + 2 Ferricytochrome b5 + 2 H2O (R04571, EC 1.14.19.77). Catalysed by plasmanylethanolamine desaturase: NAEGRDRAFT_80076.
- Acylglycerone phosphate => O-Alkylglycerone phosphate. Acylglycerone phosphate + Long-chain alcohol <=> O-Alkylglycerone phosphate + Long-chain acid anion (R04311, EC 2.5.1.26). Catalysed by alkyldihydroxyacetonephosphate synthase: NAEGRDRAFT_50637, NAEGRDRAFT_54573, NAEGRDRAFT_82100.
